MapMan bin: Cytoskeleton organisation > actin and tubulin folding > Prefoldin co-chaperone complex > component PFD4
Species: Fragaria vesca
Database: MapMan bin assignment (PLAZA 5.0)
Identifier: 20.3.2.4
Parent bin: Cytoskeleton organisation > actin and tubulin folding > Prefoldin co-chaperone complex

Genes assigned to this bin (1):
- FvH4_6g02700
